ABC transporters - Butyricimonas faecalis
KEGG pathway buy02010
Organism: Butyricimonas faecalis (Prokaryotes > Bacteria > Bacteroidota > Butyricimonas)
The steps and any description are KEGG's general ones. This genome's genes are matched to them by orthology.
Class: Environmental Information Processing > Membrane transport

Interactions and regulation (reference wiring, genes placed by orthology):
Key: -> activation, -| inhibition, => induced expression, =| repressed expression, --- binding, -+- dissociation, ..> indirect effect, -/- lost interaction, ... state change.
Orthophosphate is linked to the complex of pstB + pstC + pstS (relation type not given)
Lipoprotein is linked to the complex of D8S85_05140 [lolD] + D8S85_09165 [lolC_E_F]/D8S85_13905 [lolC_E_F] (relation type not given)
Lipopolysaccharide is linked to the complex of lptB + D8S85_07795 [lptG] + D8S85_04825 [lptF] (relation type not given)
Phospholipid is linked to the complex of D8S85_16915 [mlaF] + D8S85_16910 [mlaE] + D8S85_07950 [mlaD] (relation type not given)
Zinc cation is linked to the complex of D8S85_19195 [znuC] + D8S85_19200 [znuB] + D8S85_19190 [znuA] (relation type not given)

Genes:
D8S85_07950: MCE family protein [K02067]
D8S85_16910: ABC transporter permease [K02066]
D8S85_16915: ATP-binding cassette domain-containing protein [K02065]
pstS (D8S85_09880): phosphate ABC transporter substrate-binding protein PstS [K02040]
pstC (D8S85_09885): phosphate ABC transporter permease subunit PstC [K02037]
pstB (D8S85_09895): phosphate ABC transporter ATP-binding protein [K02036; EC 7.3.2.1]
D8S85_19190: ABC transporter substrate-binding protein [K09815]
D8S85_19200: metal ABC transporter permease [K09816]
D8S85_19195: metal ABC transporter ATP-binding protein [K09817; EC 7.2.2.20]
D8S85_09165: ABC transporter permease [K09808]
D8S85_13905: ABC transporter permease [K09808]
D8S85_05140: ABC transporter ATP-binding protein [K09810; EC 7.6.2.-]
D8S85_04825: YjgP/YjgQ family permease [K07091]
D8S85_07795: YjgP/YjgQ family permease [K11720]
lptB (D8S85_08075): LPS export ABC transporter ATP-binding protein [K06861; EC 7.5.2.5]
D8S85_16855: FtsX-like permease family protein [K09811]
D8S85_02045: ATP-binding cassette domain-containing protein [K09812]
D8S85_00160: ABC transporter ATP-binding protein [K14698; EC 7.-.-.-]
D8S85_06820: ABC transporter ATP-binding protein [K14698; EC 7.-.-.-]
D8S85_00155: ABC transporter ATP-binding protein [K14699; EC 7.-.-.-]
D8S85_06825: ABC transporter ATP-binding protein [K14699; EC 7.-.-.-]
D8S85_04745: ABC transporter ATP-binding protein [K11085; EC 7.5.2.6]
D8S85_13065: peptidase domain-containing ABC transporter [K20344]
